Thiamine diphosphate biosynthesis in Seohaeicola zhoushanensis

Class: Cofactor biosynthesis. Proteins placed by automatic annotation (unreviewed entries).

Sub-pathway: 4-methyl-5-(2-phosphoethyl)-thiazole from 5-(2-hydroxyethyl)-4-methylthiazole
Step 1 of 1: hydroxyethylthiazole kinase (EC 2.7.1.50). Genes: thiM (GCM10017056_24430, A0A8J3GY89)
  5-(2-hydroxyethyl)-4-methylthiazole + ATP = 4-methyl-5-(2-phosphooxyethyl)-thiazole + ADP + H(+) [RHEA:24212]

Sub-pathway: thiamine phosphate from 4-amino-2-methyl-5-diphosphomethylpyrimidine and 4-methyl-5-(2-phosphoethyl)-thiazole
Step 1 of 1: thiamine phosphate synthase (EC 2.5.1.3). Genes: thiE (GCM10017056_24440, A0A8J3GYD7), thiE (GCM10017056_50030, A0A8J3MB54)
  2-[(2R,5Z)-2-carboxy-4-methylthiazol-5(2H)-ylidene]ethyl phosphate + 4-amino-2-methyl-5-(diphosphooxymethyl)pyrimidine + 2 H(+) = thiamine phosphate + CO2 + diphosphate [RHEA:47844]
  2-(2-carboxy-4-methylthiazol-5-yl)ethyl phosphate + 4-amino-2-methyl-5-(diphosphooxymethyl)pyrimidine + 2 H(+) = thiamine phosphate + CO2 + diphosphate [RHEA:47848]
  4-methyl-5-(2-phosphooxyethyl)-thiazole + 4-amino-2-methyl-5-(diphosphooxymethyl)pyrimidine + H(+) = thiamine phosphate + diphosphate [RHEA:22328]

Not placed at a step:
Member: phosphomethylpyrimidine synthase (EC 4.1.99.17). Genes: thiC (GCM10017056_49990, A0A8J3H3S3)
  5-amino-1-(5-phospho-beta-D-ribosyl)imidazole + S-adenosyl-L-methionine = 4-amino-2-methyl-5-(phosphooxymethyl)pyrimidine + CO + 5'-deoxyadenosine + formate + L-methionine + 3 H(+) [RHEA:24840]
Member: thiazole synthase (EC 2.8.1.10). Genes: thiG (GCM10017056_50020, A0A8J3MA31)
  [ThiS sulfur-carrier protein]-C-terminal-Gly-aminoethanethioate + 2-iminoacetate + 1-deoxy-D-xylulose 5-phosphate = [ThiS sulfur-carrier protein]-C-terminal Gly-Gly + 2-[(2R,5Z)-2-carboxy-4-methylthiazol-5(2H)-ylidene]ethyl phosphate + 2 H2O + H(+) [RHEA:26297]
Other members. Genes: thiD (GCM10017056_24450, A0A8J3M9U4)
